Pathway: Bacterial invasion of epithelial cells - Phaenicophaeus curvirostris (chestnut-breasted malkoha)
KEGG pathway pcur05100
Organism: Phaenicophaeus curvirostris (chestnut-breasted malkoha) (Eukaryotes > Animals > Birds > other Neoaves)
Projected from a reference pathway through KEGG orthologs, so not all of it need apply to this organism.
Only part of this genome's gene assignments is listed here.
Class: Human Diseases > Infectious disease: bacterial

[Interactions and regulation (reference wiring, genes placed by orthology)]
* CDH1 activates CTNNB1.
* CTNNB1 is linked to CTNNA2/CTNNA3/CTNNA1 (relation type not given).
* CBL ubiquitinates MET.
* MET phosphorylates GAB1.
* GAB1 activates PIK3R3 group (PIK3R3, PIK3R2, PIK3R1, PIK3CA, PIK3CB, PIK3CD) and CRKL/CRK.
* PIK3R3 group activates CDC42.
* CDC42 activates WASL.
* WASL activates ACTR3B group (ACTR3B, ACTR3, ARPC5, ARPC5L, ARPC3, ARPC1A, ARPC1B, ARPC2).
* ACTR3B group activates ACTB/ACTG1/138725623 [ACTB_G1].
* SRC activates CTTN/138723822 [CTTN] and PTK2.
* CTTN/138723822 [CTTN] activates DNM3/DNM1/DNM2.
* PTK2 activates BCAR1.
* BCAR1 phosphorylates PXN.
* PXN activates ACTB/ACTG1/138725623 [ACTB_G1].
* FN1 activates ITGB1.
* ITGB1 activates ILK.
* ILK phosphorylates PXN.
* RHOG/138726363 [RHOG] activates ELMO1/ELMO2/ELMO3.
* RHOA activates ACTB/ACTG1/138725623 [ACTB_G1].
* VCL activates ACTB/ACTG1/138725623 [ACTB_G1].

[Genes]
* PIK3CA (138724704): phosphatidylinositol-4,5-bisphosphate 3-kinase catalytic subunit alpha/beta/delta [K00922; EC 2.7.1.153]
* PIK3CB (138724960): phosphatidylinositol-4,5-bisphosphate 3-kinase catalytic subunit alpha/beta/delta [K00922; EC 2.7.1.153]
* PIK3CD (138729995): phosphatidylinositol-4,5-bisphosphate 3-kinase catalytic subunit alpha/beta/delta [K00922; EC 2.7.1.153]
* DNM3 (138723419): dynamin 1/3 [K01528; EC 3.6.5.5]
* DNM1 (138729414): dynamin 1/3 [K01528; EC 3.6.5.5]
* CTNNB1 (138722117): catenin beta 1 [K02105]
* PIK3R3 (138723687): phosphoinositide-3-kinase regulatory subunit alpha/beta/delta [K02649]
* PIK3R2 (138731824): phosphoinositide-3-kinase regulatory subunit alpha/beta/delta [K02649]
* PIK3R1 (138733511): phosphoinositide-3-kinase regulatory subunit alpha/beta/delta [K02649]
* CDC42 (138730129): cell division control protein 42 [K04393]
* CRKL (138727832): C-crk adapter molecule crk [K04438]
* CRK (138729678): C-crk adapter molecule crk [K04438]
* RHOA (138725397): Ras homolog gene family, member A [K04513]
* CLTB (138727119): clathrin light chain B [K04645]
* CLTCL1 (138728118): clathrin heavy chain [K04646]
* CLTC (138729695): clathrin heavy chain [K04646]
* CBL (138730800): E3 ubiquitin-protein ligase CBL [K04707; EC 2.3.2.27]
* MET (138717388): proto-oncogene tyrosine-protein kinase Met [K05099; EC 2.7.10.1]
* CDH1 (138726498): cadherin 1, type 1, E-cadherin [K05689]
* CTNNA2 (138720364): catenin alpha [K05691]
* CTNNA3 (138724176): catenin alpha [K05691]
* CTNNA1 (138727291): catenin alpha [K05691]
* 138725623: actin beta/gamma 1 [K05692]
* ACTB (138727791): actin beta/gamma 1 [K05692]
* ACTG1 (138728678): actin beta/gamma 1 [K05692]
* VCL (138724237): vinculin [K05700]
* SRC (138728267): tyrosine-protein kinase Src [K05704; EC 2.7.10.2]
* FN1 (138722428): fibronectin 1 [K05717]
* ITGB1 (138721863): integrin beta 1 [K05719]
* PTK2 (138719419): focal adhesion kinase 1 [K05725; EC 2.7.10.2]
* BCAR1 (138726710): breast cancer anti-estrogen resistance 1 [K05726]
* ARPC5 (138723301): actin related protein 2/3 complex, subunit 5 [K05754]
* ARPC5L (138729350): actin related protein 2/3 complex, subunit 5 [K05754]
* ARPC3 (138728216): actin related protein 2/3 complex, subunit 3 [K05756]
* ARPC1A (138727360): actin related protein 2/3 complex, subunit 1A/1B [K05757]
* ARPC1B (138727361): actin related protein 2/3 complex, subunit 1A/1B [K05757]
* ARPC2 (138722773): actin related protein 2/3 complex, subunit 2 [K05758]
* PXN (138727921): paxillin [K05760]
* CTTN (138720944): cortactin [K06106]
* 138723822: cortactin [K06106]
* ILK (138734124): integrin-linked kinase [K06272; EC 2.7.11.1]
* CAV1 (138717540): caveolin 1 [K06278]
* SHC1 (138732244): SHC-transforming protein 1 [K06279]
* 138726363: Ras homolog gene family, member G [K07863]
* RHOG (138734139): Ras homolog gene family, member G [K07863]
* GAB1 (138719830): GRB2-associated-binding protein 1 [K09593]
* ELMO1 (138722095): engulfment and cell motility protein 1 [K12366]
* CAV2 (138717530): caveolin 2 [K12958]
* CAV3 (138725262): caveolin 3 [K12959]
* SHC2 (138731835): SHC-transforming protein 2 [K17447]
* SHC3 (138733231): SHC-transforming protein 3 [K17448]
* SHC4 (138725666): SHC-transforming protein 4 [K17449]
* ACTR3B (138721817): actin-related protein 3 [K18584]
* ACTR3 (138722848): actin-related protein 3 [K18584]
* ELMO2 (138728271): engulfment and cell motility protein 2 [K18985]
* ELMO3 (138726559): engulfment and cell motility protein 3 [K19241]
* DNM2 (138734656): dynamin 2 [K23484; EC 3.6.5.5]
* WASL (138717303): neural Wiskott-Aldrich syndrome protein [K23612]
